Amino Acid Metabolism in Citreimonas salinaria DSM 26880
Subsystem of EMBL GEMs Citreimonas salinaria DSM 26880, a genome-scale metabolic model of Citreimonas salinaria DSM 26880. It holds 4 reactions and 5 genes.
The model file names no subsystems; reactions are grouped by the subsystem or pathway that their identifiers have in BiGG, VMH, KEGG or MetaCyc, so a group may be only a fragment of its pathway.

- L-Alanine + H2O + NAD+ -> H+ + NADH + Ammonium + Pyruvate in the cytosol. L-alanine dehydrogenase (EC 1.4.1.1), encoded by WP_089883113.1.
- L-Aspartate 4-semialdehyde + H+ + NADPH + Putrescine -> H2O + NADP+ + Carboxyspermidine in the cytosol. Carboxyspermidine dehydrogenase (EC 1.5.1.43), encoded by WP_089884191.1.
- H+ + Carboxyspermidine -> CO2 + Spermidine in the cytosol. Carboxynorspermidine decarboxylase (EC 4.1.1.96), encoded by WP_089884220.1.
- N2-Acetyl-L-ornithine + L-Glutamate <-> N-Acetyl-L-glutamate + Ornithine in the cytosol. Ornithine transacetylase (EC 2.3.1.35), encoded by WP_089877426.1 or WP_089882192.1.